Alanine and Aspartate Metabolism in Leucothrix mucor DSM 2157
Subsystem of EMBL GEMs Leucothrix mucor DSM 2157, a genome-scale metabolic model of Leucothrix mucor DSM 2157. It holds 9 reactions and 15 genes.
The model file names no subsystems; reactions are grouped by the subsystem or pathway that their identifiers have in BiGG, VMH, KEGG or MetaCyc, so a group may be only a fragment of its pathway.

reaction | equation | compartment | EC | gene rule | PMID
ALAR: Alanine racemase | L-Alanine <=> D-Alanine | cytosol | 5.1.1.1 | WP_022950421.1 | -
DAAD: D-Amino acid dehydrogenase | D-Alanine + FAD + H2O => FADH2 + Ammonium + Pyruvate | cytosol | 1.4.99.1 | WP_022952712.1 | -
ALATA_L: L-alanine transaminase | 2-Oxoglutarate + L-Alanine <=> L-Glutamate + Pyruvate | cytosol | 2.6.1.2 | WP_022953218.1 | -
ASPTA: Aspartate transaminase | 2-Oxoglutarate + L-Aspartate <=> L-Glutamate + Oxaloacetate | cytosol | 2.6.1.1 | WP_022951221.1 or WP_022952720.1 or WP_022953218.1 or WP_022954144.1 or WP_022954651.1 or WP_026745003.1 or WP_084708066.1 | -
ASADi: Aspartate semialdehyde dehydrogenase  irreversible | 4-Phospho-L-aspartate + H+ + NADPH => L-Aspartate 4-semialdehyde + NADP+ + Phosphate | cytosol | 1.2.1.11 | WP_022952520.1 | -
ASNNpp: L-asparaginase | L-Asparagine + H2O => L-Aspartate + Ammonium | periplasm | 3.5.1.38 | WP_022954658.1 | -
ASNS1: Asparagine synthase (glutamine-hydrolysing) | L-Aspartate + ATP + L-Glutamine + H2O => AMP + L-Asparagine + L-Glutamate + H+ + Diphosphate | cytosol | 6.3.5.4 | WP_022950472.1 or WP_022950507.1 | -
ASPO1: L-aspartate oxidase | L-Aspartate + H2O + O2 => Hydrogen peroxide + Ammonium + Oxaloacetate | cytosol | 1.4.3.2 | WP_022952290.1 | -
ASPT: L-aspartase | L-Aspartate => Fumarate + Ammonium | cytosol | 4.3.1.1 | WP_022952080.1 | -